Menaquinone biosynthesis in Mycobacterium tuberculosis variant bovis AF2122/97

Class: Quinol/quinone metabolism. Proteins placed by automatic annotation (unreviewed entries).

Sub-pathway: menaquinol from 1,4-dihydroxy-2-naphthoate
Step 1 of 2: 1,4-dihydroxy-2-naphthoate polyprenyltransferase (EC 2.5.1.74). Genes: menA (BQ2027_MB0548C, A0A679LB97)
  an all-trans-polyprenyl diphosphate + 1,4-dihydroxy-2-naphthoate + H(+) = a 2-demethylmenaquinol + CO2 + diphosphate [RHEA:26478]
Step 2 of 2: demethylmenaquinone methyltransferase (EC 2.1.1.163). Genes: menH (BQ2027_MB0573, A0A679LBC0)
  a 2-demethylmenaquinol + S-adenosyl-L-methionine = a menaquinol + S-adenosyl-L-homocysteine + H(+) [RHEA:42640]

Not placed at a step:
Member: o-succinylbenzoate synthase (EC 4.2.1.113). Genes: menC (BQ2027_MB0568, A0A679LBB8)
  (1R,6R)-6-hydroxy-2-succinyl-cyclohexa-2,4-diene-1-carboxylate = 2-succinylbenzoate + H2O [RHEA:10196]
Member: 2-succinyl-5-enolpyruvyl-6-hydroxy-3-cyclohexene-1-carboxylic-acid synthase (EC 2.2.1.9). Genes: menD (BQ2027_MB0570, A0A679LC32)
  isochorismate + 2-oxoglutarate + H(+) = 5-enolpyruvoyl-6-hydroxy-2-succinyl-cyclohex-3-ene-1-carboxylate + CO2 [RHEA:25593]
Member: 1,4-dihydroxy-2-naphthoyl-CoA synthase (EC 4.1.3.36). Genes: menB (BQ2027_MB0562C, A0A679LCX9)
  2-succinylbenzoyl-CoA + H(+) = 1,4-dihydroxy-2-naphthoyl-CoA + H2O [RHEA:26562]
